Pathway: Homologous recombination - Flavisolibacter ginsenosidimutans
KEGG pathway fgg03440
Organism: Flavisolibacter ginsenosidimutans (Prokaryotes > Bacteria > Bacteroidota > Flavisolibacter)
Genes are placed on KEGG's reference pathway by orthology. The organism may not use every step.
Class: Genetic Information Processing > Replication and repair

[Genes]
* recJ (FSB75_20455): single-stranded-DNA-specific exonuclease RecJ [K07462; EC 3.1.-.-]
* FSB75_01480: single-stranded DNA-binding protein [K03111]
* FSB75_14935: single-stranded DNA-binding protein [K03111]
* ssb (FSB75_15645): single-stranded DNA-binding protein [K03111]
* FSB75_03650: DNA replication/repair protein RecF [K03629]
* recO (FSB75_18315): DNA repair protein RecO [K03584]
* recR (FSB75_16740): recombination protein RecR [K06187]
* recA (FSB75_14375): recombinase RecA [K03553]
* polA (FSB75_15455): DNA polymerase I [K02335; EC 2.7.7.7]
* ruvA (FSB75_18875): Holliday junction branch migration protein RuvA [K03550]
* ruvB (FSB75_16675): Holliday junction branch migration DNA helicase RuvB [K03551; EC 5.6.2.4]
* ruvC (FSB75_16600): crossover junction endodeoxyribonuclease RuvC [K01159; EC 3.1.21.10]
* recG (FSB75_11285): ATP-dependent DNA helicase RecG [K03655; EC 5.6.2.4]
* FSB75_12235: hypothetical protein [K03655; EC 5.6.2.4]
* dnaE (FSB75_03800): DNA polymerase III subunit alpha [K02337; EC 2.7.7.7]
* dnaN (FSB75_14000): DNA polymerase III subunit beta [K02338; EC 2.7.7.7]
* FSB75_11015: DNA polymerase III subunit gamma/tau [K02343; EC 2.7.7.7]
* holA (FSB75_06740): DNA polymerase III subunit delta [K02340; EC 2.7.7.7]
* FSB75_14875: hypothetical protein [K02341; EC 2.7.7.7]
* FSB75_05355: 3'-5' exonuclease [K02342; EC 2.7.7.7]
* FSB75_09105: DNA polymerase III subunit epsilon [K02342; EC 2.7.7.7]
* priA (FSB75_04530): primosomal protein N' [K04066; EC 5.6.2.4]
